One subsystem of 1056496.3 (emmamglass/ProbioticsAndWomensHealth), a genome-scale metabolic model of Stutzerimonas nosocomialis: 16 reactions and 36 genes.
The model file names no subsystems; reactions are grouped by the subsystem or pathway that their identifiers have in BiGG, VMH, KEGG or MetaCyc, so a group may be only a fragment of its pathway.
Gene identifiers with a prefix, such as pstt:CH92_21460, appear to be sequence matches in KEGG and can belong to other species.

- L-Lactate + 2 Cytochrome c3+ <=> Pyruvate + 2 H+ + 2 Cytochrome c2+ in the cytosol. L-Lactate Dehydrogenase (Ferricytochrome) (EC 1.1.2.3), encoded by pstt:CH92_21460 or pre:PCA10_49370 or spiu:SPICUR_03650.
- NADP + L-Malate <=> NADPH + CO2 + Pyruvate in the cytosol. Malate Dehydrogenase (Oxaloacetate Decarboxylating) (Nadp+) (EC 1.1.1.40), encoded by psed:DM292_15940.
- NTP + Pyruvate <=> NDP + Phosphoenolpyruvate + H+ in the cytosol. NTP:pyruvate O2-phosphotransferase (EC 2.7.1.40), encoded by plul:FOB45_08410 or acx:Achr_11860.
- H2O + CO2 + Phosphoenolpyruvate <=> Phosphate + Oxaloacetate + H+ in the cytosol. Phosphoenolpyruvate Carboxylase (EC 4.1.1.31), encoded by pstt:CH92_15105.
- FAD + L-Malate <=> Oxaloacetate + FADH2 in the cytosol. (S)-Malate:(acceptor) oxidoreductase (EC 1.1.5.4), encoded by pset:THL1_2397 or acad:UA74_05540 or pstt:CH92_04850.
- Oxaloacetate + H+ => CO2 + Pyruvate in the cytosol. Oxaloacetate Carboxy-Lyase (Pyruvate-Forming) (EC 1.1.1.38, 1.1.1.40, 4.1.1.112), encoded by pstt:CH92_18585 or psr:PSTAA_1410 or psed:DM292_12560.
- H2O + ATP + Pyruvate => Phosphate + AMP + Phosphoenolpyruvate + 3 H+ in the cytosol. ATP:pyruvate, water phosphotransferase (EC 2.7.9.2), encoded by psz:PSTAB_1939.
- NAD + L-Malate <=> NADH + CO2 + Pyruvate in the cytosol. 'malic' enzyme (EC 1.1.1.38, 1.1.1.39), encoded by cyi:CBM981_0512.
- NAD + D-Lactate <=> NADH + Pyruvate + H+ in the cytosol. D-Lactate Dehydrogenase (EC 1.1.1.28), encoded by psh:Psest_4064 or ppx:T1E_3672.
- Ferricytochrome b1 + H2O + Pyruvate <=> Ferrocytochrome b1 + CO2 + Acetate + 2 H+ in the cytosol. Pyruvate:Ubiquinone Oxidoreductase (EC 1.2.5.1), encoded by psj:PSJM300_16330.
- ATP + Acetate => Acetyl adenylate + PPi in the cytosol. ATP:acetate adenylyltransferase (EC 6.2.1.1), encoded by pset:THL1_2290 or pcon:B0A89_14370 or pcq:PcP3B5_54030 or ppt:PPS_3832.
- CoA + Acetyl adenylate <=> AMP + Acetyl-CoA + H+ in the cytosol. Acetyl Adenylate:Coa Acetyltransferase (EC 6.2.1.1), encoded by pset:THL1_2290 or pcon:B0A89_14370 or pcq:PcP3B5_54030 or ppt:PPS_3832.
- H2O + Acetyl-CoA + Glyoxalate => CoA + H+ + L-Malate in the cytosol. Malate Synthase (EC 2.3.3.9, 4.1.3.2), encoded by psj:PSJM300_01945 or psc:A458_19205.
- (R)-S-Lactoylglutathione + H2O <=> D-Lactate + GSH + H+ in the cytosol. Glyoxalase Ii (EC 3.1.2.6), encoded by thc:TCCBUS3UF1_15590 or pfv:Psefu_3381 or mthd:A3224_09165 or psz:PSTAB_2139.
- (R)-S-Lactoylglutathione <=> GSH + 2-Oxopropanal in the cytosol. (R)-S-Lactoylglutathione methylglyoxal-lyase (isomerizing) (EC 4.4.1.5), encoded by bme:BMEI0164 or psc:A458_05655 or pseh:XF36_06535 or nja:NSJP_1616 or plul:FOB45_06560 or ote:Oter_1250 or cgn:OK18_11740.
- D-Lactaldehyde + NAD <=> NADH + H+ + 2-Oxopropanal in the cytosol. D-Lactaldehyde Dehydrogenase (EC 1.1.1.21, 1.1.1.78, 1.1.1.79), encoded by pstu:UIB01_14105.

Subsystem: Pyruvate metabolism